MapMan bin: Cell cycle organisation > organelle division > mitochondrion and peroxisome division > DRP3-recruiting factor (FIS1)
Species: Sorghum bicolor
Database: MapMan bin assignment (PLAZA 5.0)
Identifier: 13.6.2.2
Parent bin: Cell cycle organisation > organelle division > mitochondrion and peroxisome division

Genes assigned to this bin (2):
- LOC8076829 (mitochondrial fission 1 protein A)
- LOC8080813 (mitochondrial fission 1 protein A)
